Heme O biosynthesis in Microbacterium sediminis

Class: Porphyrin-containing compound metabolism. Proteins placed by automatic annotation (unreviewed entries).

Sub-pathway: heme O from protoheme
Step 1 of 1: heme o synthase (EC 2.5.1.141). Genes: ctaB (A7J15_00845, A0A1B9NGD9)
  heme b + (2E,6E)-farnesyl diphosphate + H2O = Fe(II)-heme o + diphosphate [RHEA:28070]
